Organism: Chenopodium quinoa
Source: MapMan bin assignment (MapMan store resource 546)

(MT) plus-end-tracking (12):
aur62003088-ra, aur62003934-ra, aur62007905-ra, aur62008385-ra, aur62010731-ra, aur62019029-ra, aur62019740-ra, aur62021713-ra, aur62038252-ra, aur62040021-ra, aur62042920-ra, aur62043036-ra

Factor (8):
aur62002248-ra, aur62004894-ra, aur62031511-ra, aur62015458-ra, aur62001058-ra, aur62036333-ra, aur62030689-ra, aur62012393-ra

Regulatory E3 ubiquitin ligase (2):
aur62009069-ra, aur62020599-ra

Regulatory protein (SPR2) of growth pause state (2):
aur62020498-ra, aur62015708-ra

Cortical (14):
aur62005377-ra, aur62014336-ra, aur62006906-ra, aur62033406-ra, aur62014040-ra, aur62036579-ra, aur62001438-ra, aur62002353-ra, aur62031165-ra, aur62023831-ra, aur62019078-ra, aur62011033-ra, aur62009927-ra, aur62000554-ra

MapMan bin: Cytoskeleton organisation > microtubular network > microtubule dynamics
Identifier: 20.1.5
Parent bin: Cytoskeleton organisation > microtubular network
Child terms with annotated genes: Cytoskeleton organisation > microtubular network > microtubule dynamics > microtubule (MT) plus-end-tracking (12); Cytoskeleton organisation > microtubular network > microtubule dynamics > microtubule-stabilizing factor (WDL) (8); Cytoskeleton organisation > microtubular network > microtubule dynamics > regulatory E3 ubiquitin ligase (MREL/JUL) (2); Cytoskeleton organisation > microtubular network > microtubule dynamics > regulatory protein (SPR2) of microtubule growth pause state (2); Cytoskeleton organisation > microtubular network > microtubule dynamics > cortical microtubule organisation (14)
